# Lipid metabolism > sphingolipid biosynthesis

Organism: Miscanthus sinensis
Source: MapMan bin assignment (PLAZA 5.0)

Lipid metabolism > sphingolipid biosynthesis > serine C-palmitoyltransferase complex (14):
- Misin06G313200
- Misin04G117700
- Misin05G403400
- MisinT257800
- MisinT300600
- Misin01G414600
- Misin11G145400
- Misin09G132900
- Misin10G108300
- Misin06G370900
- Misin04G117500
- Misin05G319800
- Misin12G150700
- Misin03G106000

Lipid metabolism > sphingolipid biosynthesis > delta-8 sphingolipid desaturase (SLD) (2):
Misin04G165000 Misin15G208600

Lipid metabolism > sphingolipid biosynthesis > sphingolipid fatty acid 2-hydroxylase (FAH) (4):
- Misin01G076000
- Misin02G046900
- MisinT100500
- MisinT385800

Lipid metabolism > sphingolipid biosynthesis > ceramide glucosyltransferase (GCS) (2):
- Misin05G370400
- Misin06G362500

Lipid metabolism > sphingolipid biosynthesis > ceramide kinase (3):
Misin08G224600, Misin08G224700, Misin07G431400

Lipid metabolism > sphingolipid biosynthesis > glycosylinositol phosphorylceramide (GIPC) biosynthesis (14):
Misin14G125900, Misin06G334800, Misin01G124200, Misin17G217400, Misin12G149700, Misin11G144400, Misin17G167700, Misin16G216000, MisinT279800, Misin16G154300, Misin05G337300, Misin18G261600, Misin15G135900, Misin19G232400

Lipid metabolism > sphingolipid biosynthesis > serine C-palmitoyltransferase regulator (ORM) (5):
- Misin12G188600
- Misin07G440600
- Misin03G108000
- Misin08G237700
- Misin11G196200

Lipid metabolism > sphingolipid biosynthesis > ketosphinganine reductase (TSC10) (3):
- Misin07G457900
- Misin07G532500
- Misin08G253600

Lipid metabolism > sphingolipid biosynthesis > sphingobase hydroxylase (SBH) (19):
- Misin17G220400
- MisinT563800
- Misin06G238200
- Misin19G099600
- Misin07G094300
- MisinT353100
- MisinT256900
- Misin18G100500
- Misin17G221400
- Misin08G006900
- Misin06G202600
- Misin08G006700
- Misin08G269400
- Misin08G271100
- Misin04G365900
- MisinT543100
- Misin07G480600
- Misin05G228500
- Misin07G009500

Lipid metabolism > sphingolipid biosynthesis > delta-4 sphingolipid desaturase (DSD) (2):
Misin11G147900 Misin12G163000

Lipid metabolism > sphingolipid biosynthesis > ceramide synthase (LOH) (7):
Misin08G179900, Misin07G496500, Misin03G154700, Misin07G384100, Misin02G401500, Misin01G407100, Misin04G173400

Lipid metabolism > sphingolipid biosynthesis > sphingosine transfer protein (4):
Misin01G107000 Misin01G059000 Misin02G096100 Misin02G045200

Lipid metabolism > sphingolipid biosynthesis > sphingoid long-chain base kinase (6):
Misin01G176700, Misin02G179500, Misin07G172100, Misin11G159200, Misin12G165200, Misin13G022800

Lipid metabolism > sphingolipid biosynthesis > sphingoid long-chain base phosphate phosphatase (3):
- Misin10G078900
- Misin01G041700
- Misin02G026800

Identifier: 5.4
Parent bin: Lipid metabolism
Child terms with annotated genes: Lipid metabolism > sphingolipid biosynthesis > serine C-palmitoyltransferase complex (14); Lipid metabolism > sphingolipid biosynthesis > delta-8 sphingolipid desaturase (SLD) (2); Lipid metabolism > sphingolipid biosynthesis > sphingolipid fatty acid 2-hydroxylase (FAH) (4); Lipid metabolism > sphingolipid biosynthesis > ceramide glucosyltransferase (GCS) (2); Lipid metabolism > sphingolipid biosynthesis > ceramide kinase (3); Lipid metabolism > sphingolipid biosynthesis > glycosylinositol phosphorylceramide (GIPC) biosynthesis (14); Lipid metabolism > sphingolipid biosynthesis > serine C-palmitoyltransferase regulator (ORM) (5); Lipid metabolism > sphingolipid biosynthesis > ketosphinganine reductase (TSC10) (3); Lipid metabolism > sphingolipid biosynthesis > sphingobase hydroxylase (SBH) (19); Lipid metabolism > sphingolipid biosynthesis > delta-4 sphingolipid desaturase (DSD) (2); Lipid metabolism > sphingolipid biosynthesis > ceramide synthase (LOH) (7); Lipid metabolism > sphingolipid biosynthesis > sphingosine transfer protein (4); Lipid metabolism > sphingolipid biosynthesis > sphingoid long-chain base kinase (6); Lipid metabolism > sphingolipid biosynthesis > sphingoid long-chain base phosphate phosphatase (3)
